# Fructose and mannose metabolism - Streptococcus ruminantium
KEGG pathway srq00051
Organism: Streptococcus ruminantium (Prokaryotes > Bacteria > Bacilli > Streptococcus)
Projected from a reference pathway through KEGG orthologs, so not all of it need apply to this organism.
Class: Metabolism > Carbohydrate metabolism

[Reactions]
- D-Fructose 6-phosphate <=> D-Mannose 6-phosphate. D-Mannose 6-phosphate <=> D-Fructose 6-phosphate (R00772, EC 5.3.1.8). Catalysed by mannose-6-phosphate isomerase: SR187_2680.
- D-Fructose => D-Fructose 6-phosphate. ATP + D-Fructose <=> ADP + D-Fructose 6-phosphate (R00760, EC 2.7.1.4). Catalysed by fructokinase: SR187_8140.
- D-Fructose 6-phosphate => D-Fructose 1,6-bisphosphate. ATP + D-Fructose 6-phosphate <=> ADP + D-Fructose 1,6-bisphosphate (R00756, EC 2.7.1.11). Catalysed by 6-phosphofructokinase 1: SR187_3935.
- D-Fructose 1,6-bisphosphate <=> D-Glyceraldehyde 3-phosphate. D-Fructose 1,6-bisphosphate <=> Glycerone phosphate + D-Glyceraldehyde 3-phosphate (R01068, EC 4.1.2.13). Catalysed by fructose-bisphosphate aldolase, class II: SR187_1665.
- D-Glyceraldehyde 3-phosphate <=> Glycerone phosphate (R01015, EC 5.3.1.1). Catalysed by triosephosphate isomerase (TIM): SR187_7345.
- D-Fructose 1-phosphate <=> Glycerone phosphate + D-Glyceraldehyde (R02568, EC 4.1.2.13). Catalysed by fructose-bisphosphate aldolase, class II: SR187_1665.
- D-Fructose 1-phosphate => D-Fructose 1,6-bisphosphate. ATP + D-Fructose 1-phosphate <=> ADP + D-Fructose 1,6-bisphosphate (R13203, EC 2.7.1.56). Catalysed by 1-phosphofructokinase: SR187_5260.
- D-Fructose => D-Fructose 1-phosphate. Protein N(pi)-phospho-L-histidine + D-Fructose <=> Protein histidine + D-Fructose 1-phosphate (R03232, EC 2.7.1.202). Catalysed by fructose PTS system EIIBC or EIIC component: SR187_5255.
- D-Mannose => D-Mannose 6-phosphate. Protein N(pi)-phospho-L-histidine + D-Mannose <=> Protein histidine + D-Mannose 6-phosphate (R02630, EC 2.7.1.191). Catalysed by mannose PTS system EIIA component: SR187_2215; mannose PTS system EIIAB component: SR187_8010, SR187_2200; mannose PTS system EIIC component: SR187_2205, SR187_8015; mannose PTS system EIID component: SR187_2210, SR187_8020.
